Organism: Natrinema halophilum. Proteins placed by automatic annotation (unreviewed entries).

Sub-pathway: cob(II)yrinate a,c-diamide from sirohydrochlorin (anaerobic route)
Step 10 of 10: cobyrinate a,c-diamide synthase (glutamine-hydrolyzing) (EC 6.3.5.11). Genes: cbiA (HYG82_01025, A0A7D5GQK1)
  cob(II)yrinate + 2 L-glutamine + 2 ATP + 2 H2O = cob(II)yrinate a,c diamide + 2 L-glutamate + 2 ADP + 2 phosphate + 2 H(+) [RHEA:26289]

Sub-pathway: adenosylcobalamin from cob(II)yrinate a,c-diamide
Step 7 of 7: adenosylcobinamide-GDP ribazoletransferase (EC 2.7.8.26). Genes: cobS (HYG82_06045, A0A7D5KIE3)
  alpha-ribazole + adenosylcob(III)inamide-GDP = adenosylcob(III)alamin + GMP + H(+) [RHEA:16049]
  alpha-ribazole 5'-phosphate + adenosylcob(III)inamide-GDP = adenosylcob(III)alamin 5'-phosphate + GMP + H(+) [RHEA:23560]

Not placed at a step:
Other members. Genes: HYG82_01055 (A0A7D5GJ40), cobJ (HYG82_01060, A0A7D5GLA3), HYG82_01010 (A0A7D5K4F6), HYG82_01005 (A0A7D5KWI0), cobQ (HYG82_06955, A0A7D5KX66), cobD (HYG82_06050, A0A7D5KZ40)

Pathway: adenosylcobalamin biosynthesis (cofactor biosynthesis) in Natrinema halophilum.
